Carubv10001373m.g targets
Capsella rubella, PlantRegMap

Method: promoter motif matches that lie in conserved elements or pass the FunTFBS conservation filter

Targets with a functional binding site (FunTFBS) (53):
Carubv10008520m.g, Carubv10018964m.g, Carubv10026355m.g, Carubv10008078m.g, Carubv10007314m.g, Carubv10012323m.g, Carubv10015955m.g, Carubv10003887m.g, Carubv10015190m.g, Carubv10023769m.g, Carubv10005477m.g, Carubv10019105m.g, Carubv10020976m.g, Carubv10001249m.g, Carubv10013409m.g, Carubv10013196m.g, Carubv10005096m.g, Carubv10016786m.g, Carubv10022462m.g, Carubv10016767m.g, Carubv10019443m.g, Carubv10021913m.g, Carubv10015940m.g, Carubv10024446m.g, Carubv10003514m.g,
Carubv10010464m.g, Carubv10009395m.g, Carubv10021137m.g, Carubv10019500m.g, Carubv10003659m.g, Carubv10025194m.g, Carubv10002274m.g, Carubv10021921m.g, Carubv10015789m.g, Carubv10006847m.g, Carubv10000556m.g, Carubv10003294m.g, Carubv10007678m.g, Carubv10025159m.g, Carubv10014639m.g, Carubv10018640m.g, Carubv10013830m.g, Carubv10005547m.g, Carubv10012832m.g, Carubv10005044m.g, Carubv10018730m.g, Carubv10008607m.g, Carubv10011730m.g, Carubv10015626m.g, Carubv10014688m.g,
Carubv10002498m.g, Carubv10014254m.g, Carubv10007275m.g

Targets with a motif in a conserved element (150):
Carubv10000072m.g, Carubv10000319m.g, Carubv10000364m.g, Carubv10000434m.g, Carubv10000563m.g, Carubv10000813m.g, Carubv10001139m.g, Carubv10001192m.g, Carubv10001538m.g, Carubv10002187m.g, Carubv10002417m.g, Carubv10002418m.g, Carubv10002528m.g, Carubv10002530m.g, Carubv10002742m.g, Carubv10002857m.g, Carubv10002989m.g, Carubv10003001m.g, Carubv10003003m.g, Carubv10003175m.g, Carubv10003211m.g, Carubv10003314m.g, Carubv10003388m.g, Carubv10003494m.g, Carubv10003645m.g,
Carubv10003898m.g, Carubv10004955m.g, Carubv10005361m.g, Carubv10005373m.g, Carubv10005807m.g, Carubv10006254m.g, Carubv10006394m.g, Carubv10006425m.g, Carubv10006447m.g, Carubv10006502m.g, Carubv10006593m.g, Carubv10006680m.g, Carubv10006728m.g, Carubv10006808m.g, Carubv10006857m.g, Carubv10006994m.g, Carubv10007129m.g, Carubv10007207m.g, Carubv10007359m.g, Carubv10007380m.g, Carubv10007391m.g, Carubv10007649m.g, Carubv10007756m.g, Carubv10007815m.g, Carubv10008817m.g,
Carubv10008911m.g, Carubv10008969m.g, Carubv10009215m.g, Carubv10009392m.g, Carubv10009943m.g, Carubv10010585m.g, Carubv10010705m.g, Carubv10011173m.g, Carubv10011347m.g, Carubv10011507m.g, Carubv10011509m.g, Carubv10011515m.g, Carubv10011627m.g, Carubv10011673m.g, Carubv10011892m.g, Carubv10011926m.g, Carubv10012003m.g, Carubv10012019m.g, Carubv10012069m.g, Carubv10012071m.g, Carubv10012174m.g, Carubv10012671m.g, Carubv10012727m.g, Carubv10012867m.g, Carubv10012877m.g,
Carubv10012893m.g, Carubv10013010m.g, Carubv10013439m.g, Carubv10014004m.g, Carubv10014065m.g, Carubv10014093m.g, Carubv10014228m.g, Carubv10014462m.g, Carubv10015013m.g, Carubv10015240m.g, Carubv10015441m.g, Carubv10015465m.g, Carubv10015582m.g, Carubv10015587m.g, Carubv10015794m.g, Carubv10015937m.g, Carubv10016143m.g, Carubv10016234m.g, Carubv10016286m.g, Carubv10016625m.g, Carubv10016670m.g, Carubv10017002m.g, Carubv10017168m.g, Carubv10017427m.g, Carubv10017705m.g,
Carubv10017729m.g, Carubv10018034m.g, Carubv10018192m.g, Carubv10018384m.g, Carubv10018501m.g, Carubv10018510m.g, Carubv10018616m.g, Carubv10018855m.g, Carubv10019473m.g, Carubv10019792m.g, Carubv10020432m.g, Carubv10021347m.g, Carubv10021350m.g, Carubv10021397m.g, Carubv10021719m.g, Carubv10021767m.g, Carubv10021973m.g, Carubv10022282m.g, Carubv10022312m.g, Carubv10022337m.g, Carubv10022424m.g, Carubv10022545m.g, Carubv10022548m.g, Carubv10022732m.g, Carubv10022931m.g,
Carubv10023563m.g, Carubv10023678m.g, Carubv10023708m.g, Carubv10024108m.g, Carubv10024140m.g, Carubv10024339m.g, Carubv10024533m.g, Carubv10024591m.g, Carubv10024939m.g, Carubv10025299m.g, Carubv10025358m.g, Carubv10025821m.g, Carubv10026121m.g, Carubv10026454m.g, Carubv10026643m.g, Carubv10026964m.g, Carubv10027160m.g, Carubv10027509m.g, Carubv10027623m.g, Carubv10027812m.g, Carubv10027846m.g, Carubv10028458m.g, Carubv10028461m.g, Carubv10028550m.g, Carubv10028595m.g
